FMN biosynthesis in Sphingomonas piscis

Class: Cofactor biosynthesis. Proteins placed by automatic annotation (unreviewed entries).

Sub-pathway: FMN from riboflavin (ATP route)
Step 1 of 1: riboflavin kinase (EC 2.7.1.26); FAD synthase (EC 2.7.7.2). Genes: G7077_04900 (A0A6G7YNL9)
  riboflavin + ATP = FMN + ADP + H(+) [RHEA:14357]
  FMN + ATP + H(+) = FAD + diphosphate [RHEA:17237]
